glycerophosphodiester degradation in Minicystis rosea
Subsystem of Minicystis-rosea (paromita98/RECONSTRUCTION-OF-GENOME-SCALE-METABOLIC-MODEL), a genome-scale metabolic model of Minicystis rosea. It holds 12 reactions.

reaction | equation | compartment | EC | gene rule | PMID
sn-Glycero-3-phosphocholine glycerophosphohydrolase | H2O + Glycerophosphocholine → H+ + Choline + Glycerol-3-phosphate | cytosol | 3.1.4.46 | - | -
glycerol-3-phosphate dehydrogenase (menaquinone 7) | Glycerol-3-phosphate + Menaquinone 7 → Glycerone-phosphate + mql7 | cytosol | 1.1.5.3 | - | -
sn-glycerol 3-phosphate:ubiquinone-8 oxidoreductase | Glycerol-3-phosphate + Ubiquinone-8 → Glycerone-phosphate + Ubiquinol-8 | cytosol | 1.1.5.3 | - | -
glycerol-3-phosphate dehydrogenase (menaquinone-8) | Glycerol-3-phosphate + Menaquinone 8 → Glycerone-phosphate + Menaquinol 8 | cytosol | 1.1.5.3 | - | -
anaerobic glycerol-3-phosphate dehydrogenase | Glycerol-3-phosphate + 2-Demethylmenaquinone 8 → Glycerone-phosphate + 2-Demethylmenaquinol 8 | cytosol | 1.1.5.3 | - | -
glycerol-3-phosphate dehydrogenase (methylmenaquinone 7) | Glycerol-3-phosphate + methylmenaquinone 7 → Glycerone-phosphate + methymenaquinol 7 | cytosol | 1.1.5.3 | - | -
sn-glycerol 3-phosphate:ubiquinone oxidoreductase | Glycerol-3-phosphate + Q → Glycerone-phosphate + QH2 | cytosol | 1.1.5.3 | - | -
sn-glycerol 3-phosphate:quinone oxidoreductase | Glycerol-3-phosphate + Chinone → Glycerone-phosphate + Quinol | cytosol | 1.1.5.3 | - | -
1-(sn-glycero-3-phospho)-1D-myo-inositol glycerophosphohydrolase | H2O + sn-glycero-3-Phospho-1-inositol → H+ + Glycerol-3-phosphate + L-Inositol | cytosol | 3.1.4.46 | - | -
sn-Glycero-3-phosphoethanolamine glycerophosphohydrolase | H2O + Glycerophosphoethanolamine → H+ + Aminoethanol + Glycerol-3-phosphate | cytosol | 3.1.4.46 | - | -
Glycerophosphodiester phosphodiesterase (Glycerophosphoserine) | H2O + Glycerophosphoserine → H+ + L-Serine + Glycerol-3-phosphate | cytosol | 3.1.4.46 | - | -
Glycerophosphodiester phosphodiesterase (Glycerophosphoglycerol) | H2O + Glycerophosphoglycerol → H+ + Glycerol-3-phosphate + Glycerol | cytosol | 3.1.4.46 | - | -